Teichoic acid biosynthesis - Uruburuella suis
KEGG pathway usu00552
Organism: Uruburuella suis (Prokaryotes > Bacteria > Betaproteobacteria > Uruburuella)
Projected from a reference pathway through KEGG orthologs, so not all of it need apply to this organism.
Class: Metabolism > Glycan biosynthesis and metabolism

[Reactions]
- di-trans,poly-cis-Undecaprenyl diphosphate => di-trans,poly-cis-Undecaprenyl phosphate. di-trans,poly-cis-Undecaprenyl diphosphate + H2O <=> di-trans,poly-cis-Undecaprenyl phosphate + Orthophosphate (R05627, EC 3.6.1.27). Catalysed by undecaprenyl-diphosphatase: LVJ78_03450.
- UDP-N-acetyl-alpha-D-glucosamine => UDP-2-acetamido-4-dehydro-2,6-dideoxyglucose. UDP-N-acetyl-alpha-D-glucosamine <=> UDP-2-acetamido-4-dehydro-2,6-dideoxyglucose + H2O (R10266, EC 4.2.1.135). Catalysed by UDP-N-acetylglucosamine 4,6-dehydratase: LVJ78_01840.
